# Selenocompound metabolism - Weissella hellenica
KEGG pathway whe00450
Organism: Weissella hellenica (Prokaryotes > Bacteria > Bacilli > Weissella)
Genes are placed on KEGG's reference pathway by orthology. The organism may not use every step.
Class: Metabolism > Metabolism of other amino acids

[Reactions]
  L-Selenocystathionine => Selenohomocysteine. L-Selenocystathionine + H2O <=> Selenohomocysteine + Ammonia + Pyruvate (R04941, EC 4.4.1.13). Catalysed by cysteine-S-conjugate beta-lyase: EFA59_00975.
  Selenite => Hydrogen selenide. Hydrogen selenide + 3 NADP+ + 3 H2O <=> Selenite + 3 NADPH + 5 H+ (R03596, EC 1.8.1.9). Catalysed by thioredoxin reductase (NADPH): trxB (EFA59_02205), trxB (EFA59_09560).
  Methylselenic acid => Methaneselenol. 2 NADPH + 2 H+ + Methylselenic acid <=> 2 NADP+ + 2 H2O + Methaneselenol (R09372, EC 1.8.1.9). Catalysed by thioredoxin reductase (NADPH): trxB.
